Pathway: Carbon fixation in photosynthetic organisms - Aminobacterium sp. MB27-C1
KEGG pathway amiz00710
Organism: Aminobacterium sp. MB27-C1 (Prokaryotes > Bacteria > Synergistota > Aminobacterium)
Derived from the reference map by orthology, which does not show that the pathway is active here.
Class: Metabolism > Energy metabolism

Reductive pentose phosphate cycle (Calvin cycle) (module M00165, partly present):
1. CO2 + D-Ribulose 1,5-bisphosphate => 3-Phospho-D-glycerate. Reaction R00024. No gene is listed for this step.
2. 3-Phospho-D-glycerate => 3-Phospho-D-glyceroyl phosphate. ATP + 3-Phospho-D-glycerate <=> ADP + 3-Phospho-D-glyceroyl phosphate (R01512, EC 2.7.2.3). Catalysed by phosphoglycerate kinase: RBH88_05905.
3. 3-Phospho-D-glyceroyl phosphate => D-Glyceraldehyde 3-phosphate. D-Glyceraldehyde 3-phosphate + Orthophosphate + NAD+ <=> 3-Phospho-D-glyceroyl phosphate + NADH + H+ (R01061, EC 1.2.1.12, 1.2.1.59). Catalysed by glyceraldehyde 3-phosphate dehydrogenase (phosphorylating): gap (RBH88_05910); glyceraldehyde-3-phosphate dehydrogenase (NAD(P)+) (phosphorylating): gap (RBH88_01885). Alternatively: D-Glyceraldehyde 3-phosphate + Orthophosphate + NADP+ <=> 3-Phospho-D-glyceroyl phosphate + NADPH + H+ (R01063, EC 1.2.1.59). Catalysed by glyceraldehyde-3-phosphate dehydrogenase (NAD(P)+) (phosphorylating): gap.
4. D-Glyceraldehyde 3-phosphate <=> Glycerone phosphate (R01015, EC 5.3.1.1). Catalysed by triosephosphate isomerase (TIM): tpiA (RBH88_05900).
5. D-Glyceraldehyde 3-phosphate + Glycerone phosphate => D-Fructose 1,6-bisphosphate. D-Fructose 1,6-bisphosphate <=> Glycerone phosphate + D-Glyceraldehyde 3-phosphate (R01068, EC 4.1.2.13). Catalysed by fructose-bisphosphate aldolase, class II: RBH88_07450; fructose-bisphosphate aldolase, class I: RBH88_10840.
6. D-Fructose 1,6-bisphosphate => D-Fructose 6-phosphate. D-Fructose 1,6-bisphosphate + H2O <=> D-Fructose 6-phosphate + Orthophosphate (R00762, EC 3.1.3.11). Catalysed by fructose-1,6-bisphosphatase II: glpX (RBH88_04910).
7. D-Fructose 6-phosphate + D-Glyceraldehyde 3-phosphate <=> D-Erythrose 4-phosphate + D-Xylulose 5-phosphate (R01067, EC 2.2.1.1). Catalysed by transketolase: RBH88_02535, RBH88_02540, RBH88_02920.
8. D-Erythrose 4-phosphate + Glycerone phosphate => Sedoheptulose 1,7-bisphosphate. Sedoheptulose 1,7-bisphosphate <=> Glycerone phosphate + D-Erythrose 4-phosphate (R01829, EC 4.1.2.13). Catalysed by fructose-bisphosphate aldolase, class II: RBH88_07450; fructose-bisphosphate aldolase, class I: RBH88_10840.
9. From the product of step 7: D-Erythrose 4-phosphate + D-Fructose 6-phosphate => Sedoheptulose 7-phosphate + D-Glyceraldehyde 3-phosphate. Sedoheptulose 7-phosphate + D-Glyceraldehyde 3-phosphate <=> D-Erythrose 4-phosphate + D-Fructose 6-phosphate (R08575, EC 2.2.1.2). Catalysed by transaldolase: fsa (RBH88_02450).
10. From the product of step 8: Sedoheptulose 1,7-bisphosphate => Sedoheptulose 7-phosphate. Reaction R01845. No gene is listed for this step.
11. Sedoheptulose 7-phosphate + D-Glyceraldehyde 3-phosphate <=> D-Ribose 5-phosphate + D-Xylulose 5-phosphate (R01641, EC 2.2.1.1). Catalysed by transketolase: RBH88_02535, RBH88_02540, RBH88_02920.
12. D-Ribose 5-phosphate => D-Ribulose 5-phosphate. Reaction R01056. No gene is listed for this step.
13. From the product of step 11: D-Xylulose 5-phosphate => D-Ribulose 5-phosphate. D-Ribulose 5-phosphate <=> D-Xylulose 5-phosphate (R01529, EC 5.1.3.1). Catalysed by ribulose-phosphate 3-epimerase: rpe (RBH88_08605).
14. D-Ribulose 5-phosphate => D-Ribulose 1,5-bisphosphate. Reaction R01523. No gene is listed for this step.

Further reactions:
  Pyruvate => Phosphoenolpyruvate. ATP + Pyruvate + Orthophosphate <=> AMP + Phosphoenolpyruvate + Diphosphate (R00206, EC 2.7.9.1). Catalysed by pyruvate, orthophosphate dikinase: ppdK (RBH88_06355).
  Oxaloacetate => Phosphoenolpyruvate. ATP + Oxaloacetate <=> ADP + Phosphoenolpyruvate + CO2 (R00341, EC 4.1.1.49). Catalysed by phosphoenolpyruvate carboxykinase (ATP): RBH88_01800.
